One subsystem of EMBL GEMs Roseovarius azorensis DSM 100674, a genome-scale metabolic model of Roseovarius azorensis DSM 100674: 3 reactions and 3 genes.
The model file names no subsystems; reactions are grouped by the subsystem or pathway that their identifiers have in BiGG, VMH, KEGG or MetaCyc, so a group may be only a fragment of its pathway.

1. Dihydropyrimidinase (5,6-dihydrouracil), EC 3.5.2.2
   5,6-dihydrouracil + H2O → H+ + N-Carbamoyl-beta-alanine  (cytosol)
   Genes: WP_093033319.1

2. B-ureidopropionase, EC 3.5.1.6
   2 H+ + H2O + N-Carbamoyl-beta-alanine → Beta-Alanine + CO2 + Ammonium  (cytosol)
   Genes: WP_093036633.1

3. Dihydrouracil dehydrogenase (NADP), EC 1.3.1.2
   5,6-dihydrouracil + NADP+ ⇌ H+ + NADPH + Uracil  (cytosol)
   Genes: WP_093036639.1

Subsystem: Pyrimidine catabolism